One subsystem of Hypericibacter-adhaerens (paromita98/RECONSTRUCTION-OF-GENOME-SCALE-METABOLIC-MODEL), a genome-scale metabolic model of Hypericibacter adhaerens: 19 reactions and 8 genes.

1. (S)-malate:NAD+ oxidoreductase, EC 1.1.1.37
   NAD + L-Malate <-> H+ + NADH + Oxaloacetate  (cytosol)
   Genes: NZ_CP042582_1_4872494_4873447 or NZ_CP042582_1_5237069_5236122
   KEGG R00342; MetaNetX MNXR101439

2. acetyl-CoA:oxaloacetate C-acetyltransferase (thioester-hydrolysing), EC 2.3.3.3, 2.3.3.16, 2.3.3.1, 4.1.3.7
   H2O + Acetyl-CoA + Oxaloacetate -> H+ + CoA + Citrate  (cytosol)
   KEGG R00351; MetaNetX MNXR96920

3. citrate hydroxymutase, EC 4.2.1.3, 4.2.1.4
   Citrate <-> Isocitrate  (cytosol)
   KEGG R01324; MetaNetX MNXR95384

4. Isocitrate:NAD+ oxidoreductase (decarboxylating), EC 1.1.1.87, 1.1.1.286
   NAD + Isocitrate -> CO2 + NADH + 2-Oxoglutarate  (cytosol)
   Genes: NZ_CP042582_1_3213903_3212848
   KEGG R00709; MetaNetX MNXR100782

5. isocitrate hydro-lyase (cis-aconitate-forming), EC 4.2.1.3, 4.2.1.4
   Isocitrate <-> H2O + cis-Aconitate  (cytosol)
   KEGG R01900; MetaNetX MNXR95387

6. citrate hydro-lyase (cis-aconitate-forming), EC 4.2.1.3, 4.2.1.4
   Citrate <-> H2O + cis-Aconitate  (cytosol)
   KEGG R01325; MetaNetX MNXR95386

7. isocitrate hydro-lyase (cis-aconitate-forming), EC 4.2.1.3, 4.2.1.4
   D-threo-Isocitric acid <-> H2O + cis-Aconitate  (cytosol)

8. isocitrate hydro-lyase (cis-aconitate-forming), EC 4.2.1.3, 4.2.1.4
   D-erythro-Isocitric acid <-> H2O + cis-Aconitate  (cytosol)

9. citrate hydroxymutase, EC 4.2.1.3, 4.2.1.4
   Citrate <-> D-threo-Isocitric acid  (cytosol)

10. citrate hydroxymutase, EC 4.2.1.3, 4.2.1.4
   Citrate <-> D-erythro-Isocitric acid  (cytosol)

11. (S)-malate hydro-lyase (fumarate-forming), EC 4.2.1.2
   L-Malate <-> H2O + Fumarate  (cytosol)
   Genes: NZ_CP042582_1_1360981_1359605
   KEGG R01082; MetaNetX MNXR99705

12. fumarate reductase, EC 1.3.5.1
   Fumarate + Menaquinol 8 -> Succinate + Menaquinone 8  (cytosol)
   Genes: NZ_CP042582_1_5242369_5241689 or NZ_CP042582_1_5247734_5245953

13. Succinate:CoA ligase (ADP-forming), EC 6.2.1.5
   ATP + CoA + Succinate <-> Phosphate + ADP + Succinyl-CoA  (cytosol)
   Genes: NZ_CP042582_1_5234652_5233786 and NZ_CP042582_1_5235821_5234664
   KEGG R00405; MetaNetX MNXR104635

14. fumarate reductase complex (i.e. FRD, involved in anaerobic respiration, repressed in aerobic respiration), EC 1.3.5.1
   Succinate + Ubiquinone-8 -> Fumarate + Ubiquinol-8  (cytosol)
   Genes: NZ_CP042582_1_5242369_5241689 or NZ_CP042582_1_5247734_5245953

15. fumarate reductase, EC 1.3.5.1
   Fumarate + 2-Demethylmenaquinol 8 -> Succinate + 2-Demethylmenaquinone 8  (cytosol)
   Genes: NZ_CP042582_1_5242369_5241689 or NZ_CP042582_1_5247734_5245953

16. Succinic dehydrogenase, EC 1.3.5.1
   Succinate + Ubiquinone-6 -> Fumarate + Ubiquinol-6  (cytosol)
   Genes: NZ_CP042582_1_5242369_5241689 or NZ_CP042582_1_5247734_5245953

17. succinate dehydrogenase (menaquinol 7:0 proton), EC 1.3.5.1
   Fumarate [cytosol] + mql7 [extracellular space] <-> Succinate [cytosol] + Menaquinone 7 [extracellular space]
   Genes: NZ_CP042582_1_5242369_5241689 or NZ_CP042582_1_5247734_5245953

18. succinate dehydrogenase (methylmenaquinol 7: 0proton), EC 1.3.5.1
   Fumarate [cytosol] + methymenaquinol 7 [extracellular space] -> Succinate [cytosol] + methylmenaquinone 7 [extracellular space]
   Genes: NZ_CP042582_1_5242369_5241689 or NZ_CP042582_1_5247734_5245953

19. Itaconate:CoA ligase (ADP-forming), EC 6.2.1.5
   H+ + ATP + CoA + Itaconate <-> Phosphate + ADP + Itaconyl-CoA  (cytosol)
   Genes: NZ_CP042582_1_5234652_5233786 and NZ_CP042582_1_5235821_5234664
   KEGG R02404; MetaNetX MNXR100884

Genes: NZ_CP042582_1_4872494_4873447, NZ_CP042582_1_5237069_5236122, NZ_CP042582_1_5234652_5233786, NZ_CP042582_1_5235821_5234664, NZ_CP042582_1_3213903_3212848, NZ_CP042582_1_1360981_1359605, NZ_CP042582_1_5242369_5241689, NZ_CP042582_1_5247734_5245953

Subsystem: TCA cycle II (plants and fungi)